Hydrogen sulfide biosynthesis in Planotetraspora kaengkrachanensis

Class: Sulfur metabolism. Proteins placed by automatic annotation (unreviewed entries).

Sub-pathway: sulfite from sulfate
Step 1 of 3: sulfate adenylyltransferase (EC 2.7.7.4). Genes: cysN (Pka01_30040, A0A8J3PS52)
  sulfate + ATP + H(+) = adenosine 5'-phosphosulfate + diphosphate [RHEA:18133]
Step 2 of 3: adenylyl-sulfate kinase (EC 2.7.1.25). Genes: cysC (Pka01_29930, A0A8J3M5W0)
  adenosine 5'-phosphosulfate + ATP = 3'-phosphoadenylyl sulfate + ADP + H(+) [RHEA:24152]
